Glycerophospholipid metabolism in Streptomyces diastatochromogenes

Class: Membrane lipid metabolism. Proteins placed by automatic annotation (unreviewed entries).

Member: glycerol-3-phosphate dehydrogenase [NAD(P)(+)] (EC 1.1.1.94); glycerol-3-phosphate dehydrogenase (NAD(+)) (EC 1.1.1.8). Genes: gpsA (BEK98_32970, A0A233S4Y5), gpsA (BEK98_27870, A0A233S8I0)
  sn-glycerol 3-phosphate + NAD(+) = dihydroxyacetone phosphate + NADH + H(+) [RHEA:11092]
  sn-glycerol 3-phosphate + NADP(+) = dihydroxyacetone phosphate + NADPH + H(+) [RHEA:11096]
